Organism: Dickeya poaceiphila. Proteins placed by automatic annotation (unreviewed entries).

Member: chorismate lyase (EC 4.1.3.40). Genes: ubiC (Dpoa569_0003409, A0A5B8IAY1)
  chorismate = 4-hydroxybenzoate + pyruvate [RHEA:16505]
Member: 4-hydroxybenzoate polyprenyltransferase (EC 2.5.1.39). Genes: ubiA (Dpoa569_0003408, A0A5B8IIG1)
  all-trans-octaprenyl diphosphate + 4-hydroxybenzoate = 4-hydroxy-3-(all-trans-octaprenyl)benzoate + diphosphate [RHEA:27782]
Member: 2-methoxy-6-polyprenyl-1,4-benzoquinol methylase (EC 2.1.1.201); demethylmenaquinone methyltransferase (EC 2.1.1.163). Genes: ubiE (Dpoa569_0003756, A0A5B8IAT8)
  a 2-methoxy-6-(all-trans-polyprenyl)benzene-1,4-diol + S-adenosyl-L-methionine = a 5-methoxy-2-methyl-3-(all-trans-polyprenyl)benzene-1,4-diol + S-adenosyl-L-homocysteine + H(+) [RHEA:28286]
  a 2-demethylmenaquinol + S-adenosyl-L-methionine = a menaquinol + S-adenosyl-L-homocysteine + H(+) [RHEA:42640]
Member: 4-hydroxy-3-polyprenylbenzoate decarboxylase (EC 4.1.1.98). Genes: ubiD (Dpoa569_0003747, A0A5B8ICK1)
  a 4-hydroxy-3-(all-trans-polyprenyl)benzoate + H(+) = a 2-(all-trans-polyprenyl)phenol + CO2 [RHEA:41680]
Member: 3-demethylubiquinol 3-O-methyltransferase (EC 2.1.1.64); 2-polyprenyl-6-hydroxyphenol methylase (EC 2.1.1.222). Genes: ubiG (Dpoa569_0002674, A0A5B8I8N1)
  a 3-demethylubiquinol + S-adenosyl-L-methionine = a ubiquinol + S-adenosyl-L-homocysteine + H(+) [RHEA:44380]
  a 3-(all-trans-polyprenyl)benzene-1,2-diol + S-adenosyl-L-methionine = a 2-methoxy-6-(all-trans-polyprenyl)phenol + S-adenosyl-L-homocysteine + H(+) [RHEA:31411]
Other members. Genes: ubiT (Dpoa569_0003342, A0A5B8I9D9), ubiH (Dpoa569_0003493, A0A5B8IA46), ubiV (Dpoa569_0003344, A0A5B8IAM1), ubiU (Dpoa569_0003343, A0A5B8IB78), ubiI (Dpoa569_0003494, A0A5B8IBN6), ubiJ (Dpoa569_0003755, A0A5B8IC43), ubiK (Dpoa569_0003163, A0A5B8IC93), ubiF (Dpoa569_0002599, A0A5B8IF69), ubiB (Dpoa569_0003754, A0A5B8IK20)

Pathway: ubiquinone biosynthesis (cofactor biosynthesis) in Dickeya poaceiphila.
